L-phenylalanine biosynthesis in Pseudomonas batumici

Class: Amino-acid biosynthesis. Proteins placed by automatic annotation (unreviewed entries).

Sub-pathway: phenylpyruvate from prephenate
Step 1 of 1: prephenate dehydratase (EC 4.2.1.51); chorismate mutase (EC 5.4.99.5). Genes: UCMB321_3876 (A0A0C2IBJ4)
  prephenate + H(+) = 3-phenylpyruvate + CO2 + H2O [RHEA:21648]
  chorismate = prephenate [RHEA:13897]
